folate transformations II in Minicystis rosea
Subsystem of Minicystis-rosea (paromita98/RECONSTRUCTION-OF-GENOME-SCALE-METABOLIC-MODEL), a genome-scale metabolic model of Minicystis rosea. It holds 16 reactions and 5 genes.

reaction | equation | compartment | EC | gene rule | PMID
5-Methyltetrahydrofolate:L-homocysteine S-methyltransferase | Homocysteine + 5-Methyltetrahydrofolate => L-Methionine + Tetrahydrofolate | cytosol | 2.1.1.13 | NZ_CP016211_1_8143512_8147219 | -
5,6,7,8-Tetrahydrofolate:NAD+ oxidoreductase | NAD + Tetrahydrofolate <=> H+ + NADH + Dihydrofolate | cytosol | 1.5.1.3, 1.5.1.4 | - | -
5,6,7,8-Tetrahydrofolate:NADP+ oxidoreductase | NADP + Tetrahydrofolate <=> H+ + NADPH + Dihydrofolate | cytosol | 1.5.1.3, 1.5.1.4 | - | -
Dihydrofolate:NAD+ oxidoreductase | NAD + Dihydrofolate <=> H+ + NADH + Folate | cytosol | 1.5.1.3, 1.5.1.4 | - | -
Dihydrofolate:NADP+ oxidoreductase | H+ + NADPH + Folate => NADP + Dihydrofolate | cytosol | 1.5.1.3, 1.5.1.4 | - | -
5,6,7,8-tetrahydrofolate:NADP+ oxidoreductase | 2 H+ + 2 NADPH + Folate => 2 NADP + Tetrahydrofolate | cytosol | 1.5.1.3, 1.5.1.4 | - | -
Formate:tetrahydrofolate ligase (ADP-forming) | ATP + Formate + Tetrahydrofolate => ADP + Phosphate + 10-Formyltetrahydrofolate | cytosol | 6.3.4.3 | NZ_CP016211_1_6557590_6559266 | -
5,10-Methenyltetrahydrofolate 5-hydrolase(decyclizing) | H2O + 5-10-Methenyltetrahydrofolate <=> H+ + 10-Formyltetrahydrofolate | cytosol | 3.5.4.9 | NZ_CP016211_1_5527996_5528826 | -
5,10-Methylenetetrahydrofolate:glycine hydroxymethyltransferase | H2O + Glycine + 5-10-Methylenetetrahydrofolate <=> L-Serine + Tetrahydrofolate | cytosol | 2.1.2.1 | NZ_CP016211_1_8272502_8273758 | -
5,10-methylenetetrahydromethanopterin:glycine hydroxymethyltransferase | L-Serine + H4MPT => H2O + Glycine + 5,10-Methylenetetrahydromethanopterin | cytosol | 2.1.2.1 | NZ_CP016211_1_8272502_8273758 | - Closed in the default model.
TMDSf | 5-10-Methylenetetrahydrofolate + dUMP + FMNH2 <=> H+ + FMN + Tetrahydrofolate + dTMP | cytosol | 2.1.1.45 | - | -
5,6,7,8-Tetrahydrofolate:NAD+ oxidoreductase | 2 H+ + 2 NADH + Folate => 2 NAD + Tetrahydrofolate | cytosol | 1.5.1.3, 1.5.1.4 | - | -
5,10-methylenetetrahydrofolate:NADP+ oxidoreductase | NADP + 5-10-Methylenetetrahydrofolate <=> NADPH + 5-10-Methenyltetrahydrofolate | cytosol | 1.5.1.5 | NZ_CP016211_1_5527984_5528820 | -
5,10-Methylenetetrahydrofolate:dUMP C-methyltransferase | 5-10-Methylenetetrahydrofolate + dUMP => Dihydrofolate + dTMP | cytosol | 2.1.1.45 | - | -
5-Formyltetrahydrofolate cyclo-ligase (ADP-forming) | ATP + 5-Formyltetrahydrofolate => ADP + Phosphate + 5-10-Methenyltetrahydrofolate | cytosol | 6.3.3.2 | - | -
5-methyltetrahydropteroyltri-L-glutamate:L-selenohomocysteine Se-methyltransferase | 5-Methyltetrahydropteroyltri-L-glutamate + Selenohomocysteine <=> Tetrahydropteroyltri-L-glutamate + Selenomethionine | cytosol | 2.1.1.13 | NZ_CP016211_1_8143512_8147219 | -